DTDP-L-rhamnose biosynthesis in Chryseobacterium antibioticum

Class: Carbohydrate biosynthesis. Proteins placed by automatic annotation (unreviewed entries).

Member: dTDP-4-dehydrorhamnose 3,5-epimerase (EC 5.1.3.13). Genes: rfbC (HHL23_11805, A0A7Y0FSI9)
  dTDP-4-dehydro-6-deoxy-alpha-D-glucose = dTDP-4-dehydro-beta-L-rhamnose [RHEA:16969]
Member: dTDP-4-dehydrorhamnose reductase (EC 1.1.1.133). Genes: rfbD (HHL23_06665, A0A7Y0ALD0)
  dTDP-beta-L-rhamnose + NADP(+) = dTDP-4-dehydro-beta-L-rhamnose + NADPH + H(+) [RHEA:21796]
